Pathway: Vitamin B6 metabolism - Oryza sativa japonica (Japanese rice)
KEGG pathway osa00750
Organism: Oryza sativa japonica (Japanese rice) (Eukaryotes > Plants > Monocots > Grass family)
Projected from a reference pathway through KEGG orthologs, so not all of it need apply to this organism.
Class: Metabolism > Metabolism of cofactors and vitamins

Reactions:
2-Oxo-3-hydroxy-4-phosphobutanoate <=> O-Phospho-4-hydroxy-L-threonine. O-Phospho-4-hydroxy-L-threonine + 2-Oxoglutarate <=> 2-Oxo-3-hydroxy-4-phosphobutanoate + L-Glutamate (R05085, EC 2.6.1.52). Catalysed by phosphoserine aminotransferase: 9270715.
Pyridoxine phosphate => Pyridoxal phosphate. Pyridoxine phosphate + Oxygen <=> Hydrogen peroxide + Pyridoxal phosphate (R00278, EC 1.4.3.5). Catalysed by pyridoxamine 5'-phosphate oxidase: 9271623; pyridoxal 5'-phosphate synthase / NAD(P)H-hydrate epimerase: 4348496.
D-Ribose 5-phosphate + D-Glyceraldehyde 3-phosphate + L-Glutamine => Pyridoxal phosphate. D-Ribose 5-phosphate + D-Glyceraldehyde 3-phosphate + L-Glutamine <=> Pyridoxal phosphate + L-Glutamate + 3 H2O + Orthophosphate (R10089, EC 4.3.3.6). Catalysed by pyridoxal 5'-phosphate synthase pdxS subunit: 107279054, B1026C12.3 (4342162), OJ1136E01.11 (4347937); pyridoxal 5'-phosphate synthase pdxT subunit: 4328188.
O-Phospho-4-hydroxy-L-threonine => 4-Hydroxy-L-threonine. O-Phospho-4-hydroxy-L-threonine + H2O <=> 4-Hydroxy-L-threonine + Orthophosphate (R05086, EC 4.2.3.1). Catalysed by threonine synthase: P0431H09.7 (4325651), 4339521.
Pyridoxine <=> Pyridoxal. Pyridoxine + NADP+ <=> Pyridoxal + NADPH + H+ (R01708, EC 1.1.1.65). Catalysed by pyridoxine 4-dehydrogenase: 4349122.
Pyridoxal => Pyridoxal phosphate. ATP + Pyridoxal <=> ADP + Pyridoxal phosphate (R00174, EC 2.7.1.35). Catalysed by pyridoxine kinase: 4352717.
Pyridoxal phosphate => Pyridoxal. Pyridoxal phosphate + H2O <=> Pyridoxal + Orthophosphate (R00173, EC 3.1.3.74). Catalysed by pyridoxal phosphate phosphatase PHOSPHO2: 4324597, 4328780.
Pyridoxine <=> Pyridoxal. Pyridoxine + Oxygen <=> Pyridoxal + Hydrogen peroxide (R01711, EC 1.4.3.5). Catalysed by pyridoxamine 5'-phosphate oxidase: 9271623; pyridoxal 5'-phosphate synthase / NAD(P)H-hydrate epimerase: 4348496.
Pyridoxine => Pyridoxine phosphate. ATP + Pyridoxine <=> ADP + Pyridoxine phosphate (R01909, EC 2.7.1.35). Catalysed by pyridoxine kinase: 4352717.
Pyridoxine phosphate => Pyridoxine. Pyridoxine + Orthophosphate <=> Pyridoxine phosphate + H2O (R01911, EC 3.1.3.74). Catalysed by pyridoxal phosphate phosphatase PHOSPHO2: 4324597, 4328780.
Pyridoxamine phosphate => Pyridoxal phosphate. Pyridoxamine phosphate + H2O + Oxygen <=> Pyridoxal phosphate + Ammonia + Hydrogen peroxide (R00277, EC 1.4.3.5). Catalysed by pyridoxamine 5'-phosphate oxidase: 9271623; pyridoxal 5'-phosphate synthase / NAD(P)H-hydrate epimerase: 4348496.
Pyridoxamine <=> Pyridoxal. Pyridoxamine + H2O + Oxygen <=> Pyridoxal + Ammonia + Hydrogen peroxide (R01710, EC 1.4.3.5). Catalysed by pyridoxamine 5'-phosphate oxidase: 9271623; pyridoxal 5'-phosphate synthase / NAD(P)H-hydrate epimerase: 4348496.
Pyridoxamine => Pyridoxamine phosphate. ATP + Pyridoxamine <=> ADP + Pyridoxamine phosphate (R02493, EC 2.7.1.35). Catalysed by pyridoxine kinase: 4352717.
Pyridoxamine phosphate => Pyridoxamine. Pyridoxamine + Orthophosphate <=> Pyridoxamine phosphate + H2O (R02494, EC 3.1.3.74). Catalysed by pyridoxal phosphate phosphatase PHOSPHO2: 4324597, 4328780.

Compounds on the reference map, across all species:
Pyridoxal phosphate; L-Glutamine; D-Ribose 5-phosphate; D-Glyceraldehyde 3-phosphate; Succinate semialdehyde; Pyridoxal; Glycolaldehyde; D-Erythrose 4-phosphate; Pyridoxine; Pyridoxamine; Pyridoxine phosphate; Pyridoxamine phosphate; 4-Pyridoxate; 4-Pyridoxolactone; 2-(Acetamidomethylene)succinate; 3-Hydroxy-2-methylpyridine-5-carboxylate; 4-Phospho-D-erythronate; 2-(Hydroxymethyl)-4-oxobutanoate; 3-Hydroxy-2-methylpyridine-4,5-dicarboxylate; 2-(Hydroxymethyl)-3-(acetamidomethylene)succinate; 3-Hydroxy-4-hydroxymethyl-2-methylpyridine-5-carboxylate; 2-Methyl-3-hydroxy-5-formylpyridine-4-carboxylate; Isopyridoxal; 5-Pyridoxolactone; 2-Oxo-3-hydroxy-4-phosphobutanoate; O-Phospho-4-hydroxy-L-threonine; 4-Hydroxy-L-threonine; 2-Amino-3-oxo-4-phosphonooxybutyrate; 3-Amino-2-oxopropyl phosphate

Modules complete in this genome:
Pyridoxal phosphate biosynthesis, R5P + glyceraldehyde-3P + glutamine => pyridoxal-P (M00916)

Related pathways:
Glycolysis / Gluconeogenesis; Pentose phosphate pathway; Glyoxylate and dicarboxylate metabolism; Butanoate metabolism; Thiamine metabolism

References:
Tazoe M et al. Biosynthesis of vitamin B(6) in rhizobium. J Biol Chem 275:11300-5 (2000) doi:10.1074/jbc.275.15.11300
Yang Y et al. Involvement of the gapA- and epd (gapB)-encoded dehydrogenases in pyridoxal 5'-phosphate coenzyme biosynthesis in Escherichia coli K-12. J Bacteriol 180:4294-9 (1998) PMID:9696782
Yeh JI et al. Multistate binding in pyridoxine 5'-phosphate synthase: 1.96 A crystal structure in complex with 1-deoxy-D-xylulose phosphate. Biochemistry 41:11649-57 (2002) doi:10.1021/bi026292t
Laber B et al. Vitamin B6 biosynthesis: formation of pyridoxine 5'-phosphate from 4-(phosphohydroxy)-L-threonine and 1-deoxy-D-xylulose-5-phosphate by PdxA and PdxJ protein. FEBS Lett 449:45-8 (1999) doi:10.1016/S0014-5793(99)00393-2
Tambasco-Studart M et al. Vitamin B6 biosynthesis in higher plants. Proc Natl Acad Sci U S A 102:13687-92 (2005) doi:10.1073/pnas.0506228102
Nagase T et al. The mll6786 gene encodes a repressor protein controlling the degradation pathway for vitamin B6 in Mesorhizobium loti. FEMS Microbiol Lett 329:116-22 (2012) doi:10.1111/j.1574-6968.2012.02510.x
